MapMan bin: Cytoskeleton organisation > microfilament network > actin polymerisation > SCAR/WAVE ARP2/3-activating complex > component PIROGI
Species: Marchantia polymorpha
Database: MapMan bin assignment (PLAZA 5.0)
Identifier: 20.2.2.2.1
Parent bin: Cytoskeleton organisation > microfilament network > actin polymerisation > SCAR/WAVE ARP2/3-activating complex

Genes assigned to this bin (1):
- Mapoly0078s0045
